One subsystem of Path2Models BMID000000142417, a genome-scale metabolic model of Eremothecium cymbalariae (strain CBS 270.75 / DBVPG 7215 / KCTC 17166 / NRRL Y-17582): 19 reactions and 15 genes.
The model assigns no subsystems; reactions are grouped by the KEGG pathway of their KEGG reaction, so a group may be only a fragment of its pathway. Arrows are two-way because the pipeline did not curate directions.

reaction | equation | compartment | EC | gene rule | PMID
L-tyrosine:2-oxoglutarate aminotransferase | 2-oxoglutarate + L-tyrosine zwitterion <-> 3-(4-hydroxyphenyl)pyruvate + L-glutamate | intracellular | 2.6.1.1, 2.6.1.5, 2.6.1.57, 2.6.1.9 | ARO8 [Ecym_7228] or AAT2 [Ecym_6087] or AAT1 [Ecym_7397] or HIS5 [Ecym_3290] | -
Prephenate:NADP+ oxidoreductase(decarboxylating) | CO(2) + 3-(4-hydroxyphenyl)pyruvate + NADPH <-> NADP(+) + prephenate | intracellular | 1.3.1.13, 1.3.1.43 | TYR1 [Ecym_7090] or LOC1 [Ecym_7328] | -
Chorismate pyruvatemutase | chorismate(2-) <-> prephenate | intracellular | 5.4.99.5 | ARO7 [Ecym_3477] | -
prephenate hydro-lyase (decarboxylating; phenylpyruvate-forming) | H(+) + prephenate <-> CO(2) + H2O + keto-phenylpyruvate | intracellular | 1.3.1.12, 4.2.1.51, 4.2.1.91 | PHA2 [Ecym_2030] | -
L-arogenate hydro-lyase (decarboxylating; L-phenylalanine-forming) | H(+) + L-arogenate(1-) <-> CO(2) + H2O + L-phenylalanine | intracellular | 4.2.1.51, 4.2.1.91 | PHA2 [Ecym_2030] | -
Prephenate:NAD+ oxidoreductase(decarboxylating) | prephenate + NAD(+) <-> NADH(2-) + CO(2) + 3-(4-hydroxyphenyl)pyruvate | intracellular | 1.3.1.12, 1.3.1.43, 1.3.1.52 | TYR1 [Ecym_7090] or LOC1 [Ecym_7328] | -
L-Tyrosine:oxygen oxidoreductase (deaminating) | H(+) + H2O + dioxygen + L-tyrosine zwitterion <-> H(+) + NH4(+) + 3-(4-hydroxyphenyl)pyruvate + hydrogen peroxide | intracellular | 1.4.3.2 | HIS5 [Ecym_3290] or AAT2 [Ecym_6087] or ARO8 [Ecym_7228] or AAT1 [Ecym_7397] | -
L-tyrosine:pyruvate aminotransferase | pyruvate + L-tyrosine zwitterion <-> 3-(4-hydroxyphenyl)pyruvate + L-alanine zwitterion | intracellular | 2.6.1.58 | HIS5 [Ecym_3290] or AAT2 [Ecym_6087] or ARO8 [Ecym_7228] or AAT1 [Ecym_7397] | -
L-phenylalanine:pyruvate aminotransferase | pyruvate + L-phenylalanine <-> keto-phenylpyruvate + L-alanine zwitterion | intracellular | 2.6.1.58 | HIS5 [Ecym_3290] or AAT2 [Ecym_6087] or ARO8 [Ecym_7228] or AAT1 [Ecym_7397] | -
L-Phenylalanine:2-oxoglutarate aminotransferase | 2-oxoglutarate + L-phenylalanine <-> keto-phenylpyruvate + L-glutamate | intracellular | 2.6.1.1, 2.6.1.24, 2.6.1.42, 2.6.1.5, 2.6.1.57, 2.6.1.58, 2.6.1.60, 2.6.1.7, 2.6.1.9 | ARO8 [Ecym_7228] or HIS5 [Ecym_3290] or AAT2 [Ecym_6087] or AAT1 [Ecym_7397] | -
Chorismate pyruvate-lyase (amino-accepting) | H(+) + anthranilate + pyruvate + L-glutamate <-> chorismate(2-) + L-glutamine zwitterion | intracellular | 4.1.3.27 | TRP2 [Ecym_4700] | -
5-O-(1-Carboxyvinyl)-3-phosphoshikimate phosphate-lyase (chorismate-forming) | chorismate(2-) + phosphate <-> 5-O-(1-carboxylatovinyl)-3-phosphonatoshikimate | intracellular | 4.2.3.5 | ARO2 [Ecym_3367] | -
chorismate pyruvate-lyase (amino-accepting; anthranilate-forming) | H(+) + anthranilate + H2O + pyruvate <-> NH4(+) + chorismate(2-) | intracellular | 4.1.3.27 | TRP2 [Ecym_4700] | -
L-phenylalanine:NAD+ oxidoreductase (deaminating) | H2O + NAD(+) + L-phenylalanine <-> H(+) + NADH(2-) + NH4(+) + keto-phenylpyruvate | intracellular | 1.4.1.20, 1.4.1.9 | HIS5 [Ecym_3290] or AAT2 [Ecym_6087] or ARO8 [Ecym_7228] or AAT1 [Ecym_7397] | -
L-Phenylalanine:oxygen oxidoreductase (deaminating) | H2O + dioxygen + L-phenylalanine <-> NH4(+) + keto-phenylpyruvate + hydrogen peroxide | intracellular | 1.4.3.2 | HIS5 [Ecym_3290] or AAT2 [Ecym_6087] or ARO8 [Ecym_7228] or AAT1 [Ecym_7397] | -
L-serine hydro-lyase [adding 1-C-(indol-3-yl)glycerol 3-phosphate; L-tryptophan and glyceraldehyde-3-phosphate-forming] | H2O + D-glyceraldehyde 3-phosphate + L-tryptophan zwitterion <-> L-serine + (1S,2R)-1-C-(indol-3-yl)glycerol 3-phosphate(2-) | intracellular | 4.2.1.20 | TRP5 [Ecym_1429] | -
Phosphoenolpyruvate:D-erythrose-4-phosphate C-(1-carboxyvinyl)transferase (phosphate hydrolysing, 2-carboxy-2-oxoethyl-forming) | H2O + D-erythrose 4-phosphate(2-) + phosphoenolpyruvate <-> 7-phospho-2-dehydro-3-deoxy-D-arabino-heptonate + phosphate | intracellular | 2.5.1.54, 4.1.2.15 | ARO4 [Ecym_2249] or ARO3 [Ecym_5127] | -
N-(5-Phospho-D-ribosyl)anthranilate:pyrophosphate phosphoribosyl-transferase | anthranilate + 5-phosphoribosyl diphosphate <-> diphosphate(3-) + N-(5-phosphonato-beta-D-ribosyl)anthranilate | intracellular | 2.4.2.18 | TRP4 [Ecym_5512] | -
N-(5-Phospho-beta-D-ribosyl)anthranilate ketol-isomerase | N-(5-phosphonato-beta-D-ribosyl)anthranilate <-> 1-(2-carboxylatophenylamino)-1-deoxy-D-ribulose 5-phosphate(3-) | intracellular | 5.3.1.24 | TRP1 [Ecym_5310] | -

Subsystem: Phenylalanine, tyrosine and tryptophan biosynthesis